Organism: Nostoc punctiforme PCC 73102. Proteins placed by automatic annotation (unreviewed entries).

Member: dTDP-4-dehydrorhamnose 3,5-epimerase (EC 5.1.3.13). Genes: Npun_R1074 (B2IVC4), Npun_F4540 (B2IVT9)
  dTDP-4-dehydro-6-deoxy-alpha-D-glucose = dTDP-4-dehydro-beta-L-rhamnose [RHEA:16969]
Other members. Genes: Npun_F4541 (B2IVU0), Npun_F0221 (B2J4N7)

Pathway: dTDP-L-rhamnose biosynthesis (carbohydrate biosynthesis) in Nostoc punctiforme PCC 73102.
